# Solute transport > carrier-mediated transport > APC superfamily > APC family > cationic amino acid transporter (CAT)

Organism: Fragaria vesca
Source: MapMan bin assignment (PLAZA 5.0)

Genes assigned to this bin (9):
FvH4_7g09870, FvH4_5g20380, FvH4_3g16770, FvH4_1g28560, FvH4_3g09940, FvH4_3g13060, FvH4_3g09930, FvH4_7g05050, FvH4_3g16810

Identifier: 24.2.3.5.2
Parent bin: Solute transport > carrier-mediated transport > APC superfamily > APC family
